Target: DND1
Organism: Homo sapiens
Evidence: text mining, prediction, high-throughput screens or automatic expansion of pathway diagrams; not curated as such by hand
Identifier: Q8IYX4
Protein name: Dead end protein homolog 1

Text-mined or predicted regulation:
- Transcription factors without a cited paper, each regulates transcription of DND1: E2F1 [PAZAR, DoRothEA confidence D]